Organism: Mus musculus (translated from human by orthology)
Modification: phosphorylation
Evidence: text mining, prediction, high-throughput screens or automatic expansion of pathway diagrams; not curated as such by hand; the effect may be indirect

Proteins and sites reported downstream:
1. [this protein]: Tyr488 [REACH; PMID 16919437]

Upstream protein: Ceacam1